# Solute transport > carrier-mediated transport > MPC pyruvate carrier complex > component MPC1

Organism: Aegilops tauschii
Source: MapMan bin assignment (PLAZA 5.0)

Genes assigned to this bin (1):
- AET2Gv20786900

Identifier: 24.2.22.1
Parent bin: Solute transport > carrier-mediated transport > MPC pyruvate carrier complex
